Inositol phosphate metabolism in Anaerosalibacter massiliensis ND1
Subsystem of AGORA2 Anaerosalibacter massiliensis ND1, a genome-scale metabolic model of Anaerosalibacter massiliensis ND1, version 2.01. It holds 6 reactions and 5 genes.

reaction | equation | compartment | EC | gene rule | PMID
2INSD: 2-Inosose dehydratase | 2-Inosose -> D-2,3-Diketo 4-deoxy-epi-inositol + H2O | cytosol | 4.2.1.44 | BN1059_RS04400 | -
DKDID: D-2,3-Diketo 4-deoxy-epi-inositol dehydratase | D-2,3-Diketo 4-deoxy-epi-inositol + H2O -> 2-deoxy-5-keto-D-gluconic acid + H+ | cytosol | 3.7.1 | BN1059_RS04410 | -
5DGCLURI: 5-deoxy-glucuronate isomerase (EC 5.3.1.-) | 5-Deoxy glucuronic acid <-> 2-deoxy-5-keto-D-gluconic acid | cytosol | 5.3.1.30 | BN1059_RS04415 | -
D5KGK: 2-Deoxy-5-Keto-D-gluconate kinase | ATP + 2-deoxy-5-keto-D-gluconic acid -> ADP + 6-phosphonato-5-dehydro-2-deoxy-D-gluconate(3-) + H+ | cytosol | 2.7.1.92 | BN1059_RS04420 and BN1059_RS04415 | -
D5KGPA: 2-Deoxy-5-keto-D-gluconate 6-phosphate aldolase | 6-phosphonato-5-dehydro-2-deoxy-D-gluconate(3-) -> Dihydroxyacetone phosphate + 3-oxopropanoate | cytosol | 4.1.2.29 | BN1059_RS04425 | -
DKDID2: D-2,3-Dikety 4-deoxy-epi-inisitol dehydratase | D-2,3-Diketo 4-deoxy-epi-inositol + H2O -> 5-Deoxy glucuronic acid + H+ | cytosol | 3.7.1.22 | BN1059_RS04410 | -